Path2Models BMID000000140753: Glycosaminoglycan degradation
Organism: Aspergillus flavus (strain ATCC 200026 / FGSC A1120 / NRRL 3357 / JCM 12722 / SRRC 167)
4 reactions and 4 genes.
The model assigns no subsystems; reactions are grouped by the KEGG pathway of their KEGG reaction, so a group may be only a fragment of its pathway. Arrows are two-way because the pipeline did not curate directions.

- H2O + MNXM7904 <-> N-acetyl-D-galactosamine + MNXM9325 in the intracellular. R07810_c (EC 3.2.1.52), encoded by AFLA_057680 or AFLA_078900.
- H2O + MNXM9280 <-> N-acetyl-D-galactosamine + MNXM9325 in the intracellular. R07809_c (EC 3.2.1.52), encoded by AFLA_057680 or AFLA_078900.
- H2O + MNXM9324 <-> N-acetyl-D-glucosamine + MNXM9329 in the intracellular. R07816_c (EC 3.2.1.50), encoded by AFLA_116860.
- H2O + MNXM9339 <-> D-glucopyranuronate + MNXM9322 in the intracellular. MNXR17580_i (EC 3.2.1.31), encoded by AFLA_124740.

Genes: AFLA_057680, AFLA_078900, AFLA_116860, AFLA_124740